MapMan bin: Phytohormone action > jasmonic acid > biosynthesis
Species: Cucumis sativus L.
Database: MapMan bin assignment (PLAZA 5.0)
Identifier: 11.7.1
Parent bin: Phytohormone action > jasmonic acid
Child terms with annotated genes: Phytohormone action > jasmonic acid > biosynthesis > phospholipase A (DAD1) (2); Phytohormone action > jasmonic acid > biosynthesis > 13-lipoxygenase (LOX) (10); Phytohormone action > jasmonic acid > biosynthesis > allene oxidase synthase (AOS) (3); Phytohormone action > jasmonic acid > biosynthesis > allene oxidase cyclase (AOC) (2); Phytohormone action > jasmonic acid > biosynthesis > oxophytodienoate export protein (JASSY) (1); Phytohormone action > jasmonic acid > biosynthesis > oxophytodienoate reductase (OPR3) (1); Phytohormone action > jasmonic acid > biosynthesis > OPC-8:CoA synthetase (ACS) (1); Phytohormone action > jasmonic acid > biosynthesis > OPC-8:CoA oxidase (ACX1) (1); Phytohormone action > jasmonic acid > biosynthesis > acyl-CoA thioesterase (ACH) (1)

Phytohormone action > jasmonic acid > biosynthesis > phospholipase A (DAD1) (2):
- CsaV3_3G007230
- CsaV3_6G008720

Phytohormone action > jasmonic acid > biosynthesis > 13-lipoxygenase (LOX) (10):
- CsaV3_4G023930
- CsaV3_4G023910
- CsaV3_4G023820
- CsaV3_4G023880
- CsaV3_4G023840
- CsaV3_4G023920
- CsaV3_4G023830
- CsaV3_4G023810
- CsaV3_5G030460
- CsaV3_7G034390

Phytohormone action > jasmonic acid > biosynthesis > allene oxidase synthase (AOS) (3):
CsaV3_2G028330 CsaV3_7G010160 CsaV3_7G010170

Phytohormone action > jasmonic acid > biosynthesis > allene oxidase cyclase (AOC) (2):
CsaV3_5G039150, CsaV3_5G023060

Phytohormone action > jasmonic acid > biosynthesis > oxophytodienoate export protein (JASSY) (1):
CsaV3_2G024620

Phytohormone action > jasmonic acid > biosynthesis > oxophytodienoate reductase (OPR3) (1):
CsaV3_1G040870

Phytohormone action > jasmonic acid > biosynthesis > OPC-8:CoA synthetase (ACS) (1):
- CsaV3_4G037110

Phytohormone action > jasmonic acid > biosynthesis > OPC-8:CoA oxidase (ACX1) (1):
- CsaV3_5G004440

Phytohormone action > jasmonic acid > biosynthesis > acyl-CoA thioesterase (ACH) (1):
CsaV3_3G008950
